Organism: Pectobacterium parmentieri. Proteins placed by automatic annotation (unreviewed entries).

Sub-pathway: L-seryl-tRNA(Sec) from L-serine and tRNA(Sec)
Step 1 of 1: serine--tRNA ligase (EC 6.1.1.11). Genes: serS (W5S_1935, A0A0H3I2X8)
  tRNA(Sec) + L-serine + ATP = L-seryl-tRNA(Sec) + AMP + diphosphate + H(+) [RHEA:42580]
  tRNA(Ser) + L-serine + ATP = L-seryl-tRNA(Ser) + AMP + diphosphate + H(+) [RHEA:12292]

Pathway: selenocysteinyl-tRNA(Sec) biosynthesis (aminoacyl-trna biosynthesis) in Pectobacterium parmentieri.
